Pyruvate metabolism in Enterococcus faecalis KB1
Subsystem of AGORA2 Enterococcus faecalis KB1, a genome-scale metabolic model of Enterococcus faecalis KB1, version 2.01. It holds 17 reactions and 21 genes.

reaction | equation | compartment | EC | gene rule | PMID
ACALD: acetaldehyde dehydrogenase (acetylating) | Acetaldehyde + CoA + NAD+ <=> Acetyl-CoA + H+ + NADH | cytosol | 1.2.1.10 | Enterococcus_faecalis_KB1__.RAST.CDS.2016 or Enterococcus_faecalis_KB1__.RAST.CDS.1310 | -
ACCOACL: Acetyl-CoA:carbon-dioxide ligase (ADP-forming) | Acetyl-CoA + Carboxybiotin-carboxyl-carrier protein => Holocarboxylase (biotin covalent bound to Lys residue of apoC) + Malonyl-CoA | cytosol | 6.4.1.2 | Enterococcus_faecalis_KB1__.RAST.CDS.713 and Enterococcus_faecalis_KB1__.RAST.CDS.714 | -
POR4: Pyruvate-flavodoxin oxidoreductase (EC 1.2.7.-) | Acetyl-CoA + CO2 + Reduced ferredoxin <=> CoA + Oxidized ferredoxin + H+ + Pyruvate | cytosol | 1.2.7.1 | Enterococcus_faecalis_KB1__.RAST.CDS.2346 or Enterococcus_faecalis_KB1__.RAST.CDS.2771 | -
PFL: pyruvate formate lyase | CoA + Pyruvate => Acetyl-CoA + Formate | cytosol | 2.3.1.54 | Enterococcus_faecalis_KB1__.RAST.CDS.2005 or Enterococcus_faecalis_KB1__.RAST.CDS.2004 | -
PTAr: phosphotransacetylase | Acetyl-CoA + phosphate <=> Acetyl phosphate + CoA | cytosol | 2.3.1.8 | Enterococcus_faecalis_KB1__.RAST.CDS.1359 | -
ACKr: acetate kinase | Acetate + ATP <=> Acetyl phosphate + ADP | cytosol | 2.7.2.1 | Enterococcus_faecalis_KB1__.RAST.CDS.2292 | -
ALCD19: alcohol dehydrogenase (glycerol) | D-Glyceraldehyde + H+ + NADH <=> Glycerol + NAD+ | cytosol | 1.1.1.1 | Enterococcus_faecalis_KB1__.RAST.CDS.1310 or Enterococcus_faecalis_KB1__.RAST.CDS.2025 | -
ALCD4: alcohol dehydrogenase (butanol) | butanol + NAD+ <=> Butanal + H+ + NADH | cytosol | 1.1.1.- | Enterococcus_faecalis_KB1__.RAST.CDS.628 and unknown gene | -
DHAPT: Dihydroxyacetone phosphotransferase | glycerone + Phosphoenolpyruvate => Dihydroxyacetone phosphate + Pyruvate | cytosol | 2.7.1.121 | Enterococcus_faecalis_KB1__.RAST.CDS.1824 or Enterococcus_faecalis_KB1__.RAST.CDS.1824 or Enterococcus_faecalis_KB1__.RAST.CDS.1826 or Enterococcus_faecalis_KB1__.RAST.CDS.1825 | -
MGSA: Methylglyoxal Synthase | Dihydroxyacetone phosphate => methylglyoxal + phosphate | cytosol | 4.2.3.3 | Enterococcus_faecalis_KB1__.RAST.CDS.1349 | -
LGTHL: Lactoylglutathione Lyase | Reduced glutathione + methylglyoxal => (R)-S-lactoylglutathionate(1-) | cytosol | 4.4.1.5 | Enterococcus_faecalis_KB1__.RAST.CDS.1617 | -
GLYOX: Hydroxyacylglutathione Hydrolase | H2O + (R)-S-lactoylglutathionate(1-) => Reduced glutathione + H+ + D-lactate | cytosol | 3.1.2.6 | Enterococcus_faecalis_KB1__.RAST.CDS.2509 | -
LCADi: Lactaldehyde Dehydrogenase | H2O + (S)-lactaldehyde + NAD+ => 2 H+ + L-lactate + NADH | cytosol | 1.2.1.22 | Enterococcus_faecalis_KB1__.RAST.CDS.684 | -
L_LACD: L-Lactate dehydrogenase, irreversible | 2 Ferricytochrome c + L-lactate => 2 Ferrocytochrome C + 2 H+ + Pyruvate | cytosol | - | Enterococcus_faecalis_KB1__.RAST.CDS.685 | -
L_LACD2: L-Lactate dehydrogenase (ubiquinone) | L-lactate + Ubiquinone-8 => Pyruvate + Ubiquinol-8 | cytosol | 1.1.2.3 | Enterococcus_faecalis_KB1__.RAST.CDS.685 | -
L_LACD3: L-Lactate dehydrogenase (menaquinone) | L-lactate + Menaquinone 8 => Menaquinol 8 + Pyruvate | cytosol | 1.1.2.3 | Enterococcus_faecalis_KB1__.RAST.CDS.685 | -
ME2: Malic Enzyme (NADP) | L-malate + NADP+ => CO2 + NADPH + Pyruvate | cytosol | 1.1.1.40 | Enterococcus_faecalis_KB1__.RAST.CDS.1681 | -